Amino acid metabolism > biosynthesis > aspartate family > aspartate-derived amino acids > aspartate-semialdehyde dehydrogenase
Malus domestica, MapMan bin assignment (PLAZA 5.0)

Identifier: 4.1.2.2.2
Parent bin: Amino acid metabolism > biosynthesis > aspartate family > aspartate-derived amino acids

Genes assigned to this bin (3):
- MD13G1019500
- MD13G1041100
- MD16G1017700
